Unassigned in Plesiomonas shigelloides GN7
Subsystem of AGORA2 Plesiomonas shigelloides GN7, a genome-scale metabolic model of Plesiomonas shigelloides GN7, version 2.01. It holds 5 reactions and 3 genes.
Reactions are grouped by the subsystem they have in other AGORA2 strains.

- ATP + proton + Propionate → Propinol adenylate + Diphosphate in the cytoplasm. Propanoate:CoA ligase (AMP-forming) irreversible, encoded by Plesiomonas_shigelloides_GN7__.RAST.CDS.2633.
- Propinol adenylate + Coenzyme A ⇌ AMP + proton + Propanoyl-CoA in the cytoplasm. Propinol Adenylate:Coa Ligase (AMP-Forming) Ec:6.2.1.17 Ec:6.2.1.1, encoded by Plesiomonas_shigelloides_GN7__.RAST.CDS.2633. MetaNetX MNXR5630.
- ATP + D-glycerate → 3-Phospho-D-glycerate + ADP + proton in the cytoplasm. ATP:(R)-Glycerate 3-Phosphotransferase Ec:2.7.1.31, encoded by Plesiomonas_shigelloides_GN7__.RAST.CDS.3056. MetaNetX MNXR2756.
- Isocitrate + Nicotinamide adenine dinucleotide phosphate ⇌ oxalatosuccinate(3-) + proton + Nicotinamide adenine dinucleotide phosphate - reduced in the cytoplasm. Isocitrate:NADP+ Oxidoreductase (Decarboxylating) Ec:1.1.1.42, encoded by Plesiomonas_shigelloides_GN7__.RAST.CDS.2197. KEGG R01899; MetaNetX MNXR105340.
- oxalatosuccinate(3-) + proton → 2-Oxoglutarate + Carbon dioxide in the cytoplasm. Oxalosuccinate:NADP+ Oxidoreductase (Decarboxylating) Ec:1.1.1.42, encoded by Plesiomonas_shigelloides_GN7__.RAST.CDS.2197. KEGG R00268; MetaNetX MNXR105305.